Organism: Homo sapiens

Components:
1. ZNF217 (Zinc finger protein 217, UniProt O75362)
2. UBALD2 (UBA-like domain-containing protein 2, UniProt Q8IYN6)
3. ZNF430 (Zinc finger protein 430, UniProt Q9H8G1)

hu.MAP: huMAP3_09168.1
Evidence: machine learning method evidence used in automatic assertion (ECO:0008004)

Complex: Predicted complex UBALD2-ZNF217-ZNF430
Complex Portal accession: CPX-22209